Fluorobenzoate degradation - Serratia surfactantfaciens
KEGG pathway ssur00364
Organism: Serratia surfactantfaciens (Prokaryotes > Bacteria > Enterobacteria > Serratia)
Genes are placed on KEGG's reference pathway by orthology. The organism may not use every step.
Only part of this genome's gene assignments is listed here.
Class: Metabolism > Xenobiotics biodegradation and metabolism

[Reactions]
* 2-Fluorobenzoate => 2-Fluorocyclohexadiene-cis,cis-1,2-diol-1-carboxylate. 2-Fluorobenzoate + NADH + H+ + Oxygen <=> 2-Fluorocyclohexadiene-cis,cis-1,2-diol-1-carboxylate + NAD+ (R08100, EC 1.14.12.10). Catalysed by benzoate/toluate 1,2-dioxygenase subunit alpha: ATE40_011835; benzoate/toluate 1,2-dioxygenase subunit beta: ATE40_011840; benzoate/toluate 1,2-dioxygenase reductase component: ATE40_011845.
* 2-Fluorobenzoate => 6-Fluorocyclohexadiene-cis,cis-1,2-diol-1-carboxylate. 2-Fluorobenzoate + NADH + H+ + Oxygen <=> 6-Fluorocyclohexadiene-cis,cis-1,2-diol-1-carboxylate + NAD+ (R08101, EC 1.14.12.10). Catalysed by benzoate/toluate 1,2-dioxygenase subunit alpha: ATE40_011835; benzoate/toluate 1,2-dioxygenase subunit beta: ATE40_011840; benzoate/toluate 1,2-dioxygenase reductase component: ATE40_011845.
* 3-Fluoro-cis,cis-muconate <=> 4-Fluoromuconolactone (R08116, EC 5.5.1.1). Catalysed by muconate cycloisomerase: ATE40_011820.
* 3-Fluorobenzoate => 3-Fluorocyclohexadiene-cis,cis-1,2-diol-1-carboxylate. 3-Fluorobenzoate + NADH + Oxygen + H+ <=> 3-Fluorocyclohexadiene-cis,cis-1,2-diol-1-carboxylate + NAD+ (R08108, EC 1.14.12.10). Catalysed by benzoate/toluate 1,2-dioxygenase subunit alpha: ATE40_011835; benzoate/toluate 1,2-dioxygenase subunit beta: ATE40_011840; benzoate/toluate 1,2-dioxygenase reductase component: ATE40_011845.
* 3-Fluorocyclohexadiene-cis,cis-1,2-diol-1-carboxylate => 3-Fluorocatechol. 3-Fluorocyclohexadiene-cis,cis-1,2-diol-1-carboxylate + NAD+ <=> 3-Fluorocatechol + NADH + CO2 + H+ (R08111, EC 1.3.1.25). Catalysed by dihydroxycyclohexadiene carboxylate dehydrogenase: benD (ATE40_011850).
* 3-Fluorobenzoate => 5-Fluorocyclohexadiene-cis,cis-1,2-diol-1-carboxylate. 3-Fluorobenzoate + NADH + H+ + Oxygen <=> 5-Fluorocyclohexadiene-cis,cis-1,2-diol-1-carboxylate + NAD+ (R08109, EC 1.14.12.10). Catalysed by benzoate/toluate 1,2-dioxygenase subunit alpha: ATE40_011835; benzoate/toluate 1,2-dioxygenase subunit beta: ATE40_011840; benzoate/toluate 1,2-dioxygenase reductase component: ATE40_011845.
* 5-Fluorocyclohexadiene-cis,cis-1,2-diol-1-carboxylate => 4-Fluorocatechol. 5-Fluorocyclohexadiene-cis,cis-1,2-diol-1-carboxylate + NAD+ <=> 4-Fluorocatechol + NADH + CO2 + H+ (R08112, EC 1.3.1.25). Catalysed by dihydroxycyclohexadiene carboxylate dehydrogenase: benD.
* 4-Fluorobenzoate => 4-Fluorocyclohexadiene-cis,cis-1,2-diol-1-carboxylate. 4-Fluorobenzoate + NADH + H+ + Oxygen <=> 4-Fluorocyclohexadiene-cis,cis-1,2-diol-1-carboxylate + NAD+ (R08110, EC 1.14.12.10). Catalysed by benzoate/toluate 1,2-dioxygenase subunit alpha: ATE40_011835; benzoate/toluate 1,2-dioxygenase subunit beta: ATE40_011840; benzoate/toluate 1,2-dioxygenase reductase component: ATE40_011845.
* 4-Fluorocyclohexadiene-cis,cis-1,2-diol-1-carboxylate => 4-Fluorocatechol. 4-Fluorocyclohexadiene-cis,cis-1,2-diol-1-carboxylate + NAD+ <=> 4-Fluorocatechol + NADH + CO2 + H+ (R08113, EC 1.3.1.25). Catalysed by dihydroxycyclohexadiene carboxylate dehydrogenase: benD.
